Pathway: mRNA surveillance pathway - Kwoniella shivajii
KEGG pathway ksh03015
Organism: Kwoniella shivajii (Eukaryotes > Fungi > Basidiomycetes > Tremellomycetes)
Derived from the reference map by orthology, which does not show that the pathway is active here.
Class: Genetic Information Processing > Translation

The mRNA surveillance pathway is a quality control mechanism that detects and degrades abnormal mRNAs. These pathways include nonsense-mediated mRNA decay (NMD), nonstop mRNA decay (NSD), and no-go decay (NGD). NMD is a mechanism that eliminates mRNAs containing premature translation-termination codons (PTCs). In vertebrates, PTCs trigger efficient NMD when located upstream of an exon junction complex (EJC). Upf3, together with Upf1 and Upf2, may signal the presence of the PTC to the 5'end of the transcript, resulting in decapping and rapid exonucleolytic digestion of the mRNA. In the NSD pathway, which targets mRNAs lacking termination codons, the ribosome is believed to translate through the 3' untranslated region and stall at the end of the poly(A) tail. NSD involves an eRF3-like protein, Ski7p, which is hypothesized to bind the empty A site of the ribosome and recruit the exosome to degrade the mRNA from the 3' end. NGD targets mRNAs with stalls in translation elongation for endonucleolytic cleavage in a process involving the Dom34 and Hbs1 proteins.

## Interactions and regulation (reference wiring, genes placed by orthology)
  IL334_003852 binds IL334_003466 and IL334_007766.
  IL334_005282 binds IL334_003327.
  The complex of IL334_006364 + IL334_002491 + IL334_004683 + IL334_006108 + IL334_003893 binds the complex of IL334_002550 + IL334_002953 + IL334_004806 + IL334_004003/IL334_004021 + IL334_004649.
  IL334_007300 binds IL334_002927.
  IL334_006299 binds the complex of IL334_003786 + IL334_004092.
  IL334_002153 binds IL334_007094.
  IL334_002828 binds the complex of IL334_007766 + IL334_006272 + IL334_006649.
  The complex of IL334_007766 + IL334_006272 + IL334_006649 binds IL334_006279.
  IL334_006279 binds IL334_007094.
  IL334_005378 group (IL334_005378, IL334_001276, IL334_005904, IL334_002587) binds IL334_003387.
  IL334_003387 binds IL334_007766.
  IL334_004322 binds IL334_003131.

## Genes
  IL334_003852 (87955983): (RefSeq) uncharacterized protein [K12882]
  IL334_003466 (87955597): (RefSeq) uncharacterized protein [K12883]
  IL334_006649 (87958779): (RefSeq) uncharacterized protein [K14328]
  IL334_002820 (87954951): (RefSeq) uncharacterized protein [K12876]
  IL334_001916 (87954047): (RefSeq) uncharacterized protein [K12877]
  IL334_002661 (87954792): (RefSeq) ATP-dependent RNA helicase FAL1 [K13025; EC 5.6.2.7]
  IL334_002900 (87955031): (RefSeq) uncharacterized protein [K14325]
  IL334_005438 (87957569): (RefSeq) uncharacterized protein [K12881]
  IL334_007009 (87959139): (RefSeq) uncharacterized protein [K12881]
  IL334_007026 (87959156): (RefSeq) uncharacterized protein [K18655; EC 5.6.2.7]
  IL334_001576 (87953707): (RefSeq) uncharacterized protein [K18723]
  IL334_007300 (87959430): (RefSeq) uncharacterized protein [K14284]
  IL334_002927 (87955058): (RefSeq) uncharacterized protein [K14285]
  IL334_007505 (87959635): (RefSeq) ATP-dependent RNA helicase SUB2 [K12812; EC 5.6.2.7]
  IL334_003818 (87955949): (RefSeq) uncharacterized protein [K13171]
  IL334_004310 (87956441): (RefSeq) uncharacterized protein [K14396]
  IL334_005592 (87957723): (RefSeq) uncharacterized protein [K14397]
  IL334_000024 (87952155): (RefSeq) uncharacterized protein [K14376; EC 2.7.7.19]
  IL334_005282 (87957413): (RefSeq) uncharacterized protein [K14399; EC 2.7.1.78]
  IL334_003327 (87955458): (RefSeq) uncharacterized protein [K14400]
  IL334_006108 (87958238): (RefSeq) protein CFT1 [K14401]
  IL334_004683 (87956814): (RefSeq) uncharacterized protein [K14402]
  IL334_002491 (87954622): (RefSeq) endoribonuclease YSH1 [K14403; EC 3.1.27.-]
  IL334_003893 (87956024): (RefSeq) mRNA 3'-end-processing protein YTH1 [K14404]
  IL334_006364 (87958494): (RefSeq) uncharacterized protein [K14405]
  IL334_004806 (87956937): (RefSeq) uncharacterized protein [K15541]
  IL334_002550 (87954681): (RefSeq) uncharacterized protein [K15542]
  IL334_002953 (87955084): (RefSeq) uncharacterized protein [K14962]
  IL334_004003 (87956134): (RefSeq) uncharacterized protein [K06269; EC 3.1.3.16]
  IL334_004021 (87956152): (RefSeq) serine/threonine-protein phosphatase PP1 [K06269; EC 3.1.3.16]
  IL334_004649 (87956780): (RefSeq) RNA polymerase II subunit [K15544; EC 3.1.3.16]
  IL334_003786 (87955917): (RefSeq) uncharacterized protein [K14407]
  IL334_004092 (87956223): (RefSeq) uncharacterized protein [K14408]
  IL334_006299 (87958429): (RefSeq) uncharacterized protein [K06100]
  IL334_002153 (87954284): (RefSeq) uncharacterized protein [K14411]
  IL334_007094 (87959224): (RefSeq) polyadenylate-binding protein, cytoplasmic and nuclear [K13126]
  IL334_002828 (87954959): (RefSeq) peptide chain release factor 1, archaeal and eukaryotic forms [K03265]
  IL334_006279 (87958409): (RefSeq) uncharacterized protein [K03267]
  IL334_007766 (87959896): (RefSeq) uncharacterized protein [K14326; EC 5.6.2.5, 5.6.2.3]
  IL334_006272 (87958402): (RefSeq) uncharacterized protein [K14327]
  IL334_003387 (87955518): (RefSeq) uncharacterized protein [K11124; EC 3.1.-.-]
  IL334_005378 (87957509): (RefSeq) serine/threonine-protein phosphatase PP2A catalytic subunit [K04382; EC 3.1.3.16]
  IL334_001276 (87953407): (RefSeq) uncharacterized protein [K03456]
  IL334_005904 (87958034): (RefSeq) protein phosphatase PP2A regulatory subunit [K04354]
  IL334_002587 (87954718): (RefSeq) uncharacterized protein [K11584]
  IL334_004322 (87956453): (RefSeq) uncharacterized protein [K14416]
  IL334_003131 (87955262): (RefSeq) mRNA surveillance protein pelota [K06965]
  IL334_001670 (87953801)
  IL334_002690 (87954821)
